UDP-α-D-glucuronate biosynthesis (from myo-inositol)

Organism: Ananas comosus
Source: PineappleCyc enzyme list, placed on PMN pathways by enzyme name (computationally predicted pathway/genome database)

Steps:
1. dioxygen + myo-inositol => aldehydo-D-glucuronate + H+ + H2O (EC 1.13.99.1; MYO-INOSITOL-OXYGENASE-RXN)
   enzyme: myo-inositol oxygenase, encoded by Aco000415, Aco005651
2. D-glucopyranuronate + ATP => α-D-glucuronate 1-phosphate + ADP + H+ (EC 2.7.1.43; GLUCURONOKINASE-RXN)
   enzyme: glucuronokinase, encoded by Aco014234
3. H+ + α-D-glucuronate 1-phosphate + UTP <=> UDP-α-D-glucuronate + diphosphate (EC 2.7.7.44; 2.7.7.44-RXN)
   enzyme: glucuronate-1-phosphate uridylyltransferase, encoded by Aco012215

Genes (4): Aco000415, Aco005651, Aco014234, Aco012215

Identifier: PWY-4841
Synonyms: UDP-D-GlcA biosynthesis; UDP-D-glucuronic acid biosynthesis; inositol oxidation pathway
Pathway class: Cyclitol Degradation; UDP-sugar Biosynthesis
Linked pathways: UDP-α-D-glucuronate -> UDP-α-D-galacturonate biosynthesis I (from UDP-D-glucuronate) -> UDP-α-D-xylose biosynthesis
Evidence in the reference record: experimental
References: PMID 14976233, 15660207, 11554483, 5570433

Summary (from the reference record of this pathway):
General Background In plants, a large amount of the cell-wall biomass is derived from the precursor UDP-glucuronate (UDP-GlcA) through the complex interconversion of nucleotide sugars (for review see [PMID 15134748]). UDP-GlcA is converted to a number of other sugars including UDP-galacturonate, UDP-xylose and UDP-arabinose. UDP-GlcA is synthesized in plants via two independent routes. The more predominant route involves the direct oxidation of UDP-glucose by UDP-glucose dehydrogenase (see UDP-α-D-glucose + H2O + 2 NAD+ => UDP-α-D-glucuronate + 2 NADH + 3 H+). A second pathway (this pathway) however has been described in plants and relies on the oxygenation of myo-inositol. Free myo-inositol is synthesized from glucose-6-phosphate, phytate or acquired from exogenous sources. Key Notes on the Enzymes: Within the inositol oxygenase pathway, myo-inositol is converted into free GlcA by myo-inositol oxygenase (MIOX, EC 1.13.99.1). This enzyme is a key committing step in the pathway as it catalyzes the thermodynamically irreversible oxygenative cleavage of myo-inositol to GlcA. The second step of the pathway involves the conversion of GlcA into GlcA 1-phosphate. This reaction is catalyzed by a glucuronokinase in the presence of ATP and Mg2+. This catalytic activity has been reported in several plants (for example, Zea mays, Nicotiana tabacum, and Glycine max ). It was first characterized in more detail only in Phaseolus aureus and Lilium longifolium [PMID 192151, 13661996], but work on the latter enzyme eventually allowed for the identification of a full-length functional glucuronokinase in Arabidopsis thaliana [PMID 19951951]. The last step of the pathway is catalyzed by enzymes with UDP-glucuronate pyrophosphate activity. One enzyme partially purified from barley seedlings was shown to catalyze the conversion of GlcA 1-phosphate into UDP-GlcA [PMID 5570433]. The study of this enzyme suggested that the production of UDP-GlcA from myo-inositol might be the predominant route in young barley seedlings. A second enzyme isolated from pea sprouts was also shown to catalyze this reaction. Interestingly, this enzyme was able to convert a wide range of monosaccharides 1-phosphate to their activated UDP-sugar form. This enzyme was postulated to be involved in the formation of UDP-sugars at the end of salvage pathways in higher plants [PMID 15326166].
